One subsystem of EMBL GEMs Sneathiella glossodoripedis JCM 23214, a genome-scale metabolic model of Sneathiella glossodoripedis JCM 23214: 3 reactions and 2 genes.
The model file names no subsystems; reactions are grouped by the subsystem or pathway that their identifiers have in BiGG, VMH, KEGG or MetaCyc, so a group may be only a fragment of its pathway.

1. Glycolate dehydrogenase (NAD), EC 1.1.1.79
   Glyoxylate + H+ + NADH => Glycolate + NAD+  (cytosol)
   Genes: WP_025897792.1 or WP_025899470.1

2. Glycolate dehydrogenase (NADP), EC 1.1.1.79
   Glyoxylate + H+ + NADPH => Glycolate + NADP+  (cytosol)
   Genes: WP_025897792.1 or WP_025899470.1

3. OXACOAL, EC 6.2.1.8
   ATP + CoA + Oxalate => AMP + Oxalyl-CoA + Diphosphate  (cytosol)

Genes: WP_025897792.1, WP_025899470.1

Subsystem: Glyoxylate Metabolism